# RNA biosynthesis > RNA polymerase II-dependent transcription > RNA polymerase-II assembly and nuclear import > assembly factor (RPAP3)

Organism: Zoysia japonica ssp. nagirizaki
Source: MapMan bin assignment (PLAZA 5.0)

Genes assigned to this bin (1):
- Zjn_sc00016.1.g05170.1.sm.mkhc

Identifier: 15.3.1.1
Parent bin: RNA biosynthesis > RNA polymerase II-dependent transcription > RNA polymerase-II assembly and nuclear import
